One subsystem of Hypericibacter-adhaerens (paromita98/RECONSTRUCTION-OF-GENOME-SCALE-METABOLIC-MODEL), a genome-scale metabolic model of Hypericibacter adhaerens: 67 reactions and 7 genes.

- CoA + 3-Oxoadipyl-CoA -> Acetyl-CoA + Succinyl-CoA in the cytosol. Succinyl-CoA:acetyl-CoA C-acyltransferase (EC 2.3.1.9, 2.3.1.16), encoded by NZ_CP042582_1_4502391_4503671 or NZ_CP042582_1_4973085_4971922.
- Acetyl-CoA + Propionyl-CoA <-> CoA + 2-Methylacetoacetyl-CoA in the cytosol. acetyl-CoA:propanoyl-CoA 2-C-acetyltransferase (EC 2.3.1.9, 2.3.1.16), encoded by NZ_CP042582_1_4502391_4503671 or NZ_CP042582_1_4973085_4971922.
- Acetyl-CoA + Butyryl-CoA <-> CoA + 3-Oxohexanoyl-CoA in the cytosol. butanoyl-CoA:acetyl-CoA C-butanoyltransferase (EC 2.3.1.9, 2.3.1.16), encoded by NZ_CP042582_1_4502391_4503671 or NZ_CP042582_1_4973085_4971922.
- NAD + (S)-Hydroxyhexanoyl-CoA <-> H+ + NADH + 3-Oxohexanoyl-CoA in the cytosol. (S)-Hydroxyhexanoyl-CoA:NAD+ oxidoreductase (EC 1.1.1.35), encoded by NZ_CP042582_1_2038860_2039690 or NZ_CP042582_1_4930486_4931340.
- Acetyl-CoA + Octanoyl-CoA <-> CoA + 3-Oxodecanoyl-CoA in the cytosol. Octanoyl-CoA:acetyl-CoA C-acyltransferase (EC 2.3.1.9, 2.3.1.16), encoded by NZ_CP042582_1_4502391_4503671 or NZ_CP042582_1_4973085_4971922.
- NAD + (S)-Hydroxydecanoyl-CoA <-> H+ + NADH + 3-Oxodecanoyl-CoA in the cytosol. (S)-Hydroxydecanoyl-CoA:NAD+ oxidoreductase (EC 1.1.1.35), encoded by NZ_CP042582_1_2038860_2039690 or NZ_CP042582_1_4930486_4931340.
- Acetyl-CoA + Myristoyl-CoA <-> CoA + 3-Oxopalmitoyl-CoA in the cytosol. myristoyl-CoA:acetylCoA C-myristoyltransferase (EC 2.3.1.9, 2.3.1.16), encoded by NZ_CP042582_1_4502391_4503671 or NZ_CP042582_1_4973085_4971922.
- NAD + (S)-3-Hydroxyhexadecanoyl-CoA <-> H+ + NADH + 3-Oxopalmitoyl-CoA in the cytosol. (S)-3-Hydroxyhexadecanoyl-CoA:NAD+ oxidoreductase (EC 1.1.1.35), encoded by NZ_CP042582_1_2038860_2039690 or NZ_CP042582_1_4930486_4931340.
- Acetyl-CoA + Decanoyl-CoA <-> CoA + 3-Oxododecanoyl-CoA in the cytosol. Decanoyl-CoA:acetyl-CoA C-acyltransferase (EC 2.3.1.9, 2.3.1.16), encoded by NZ_CP042582_1_4502391_4503671 or NZ_CP042582_1_4973085_4971922.
- NAD + (S)-3-Hydroxydodecanoyl-CoA <-> H+ + NADH + 3-Oxododecanoyl-CoA in the cytosol. (S)-3-Hydroxydodecanoyl-CoA:NAD+ oxidoreductase (EC 1.1.1.35), encoded by NZ_CP042582_1_2038860_2039690 or NZ_CP042582_1_4930486_4931340.
- Acetyl-CoA + Hexanoyl-CoA <-> CoA + 3-Oxooctanoyl-CoA in the cytosol. Hexanoyl-CoA:acetyl-CoA C-acyltransferase (EC 2.3.1.9, 2.3.1.16), encoded by NZ_CP042582_1_4502391_4503671 or NZ_CP042582_1_4973085_4971922.
- NAD + (S)-Hydroxyoctanoyl-CoA <-> H+ + NADH + 3-Oxooctanoyl-CoA in the cytosol. (S)-Hydroxyoctanoyl-CoA:NAD+ oxidoreductase (EC 1.1.1.35), encoded by NZ_CP042582_1_2038860_2039690 or NZ_CP042582_1_4930486_4931340.
- CoA + Benzoyl acetyl-CoA <-> H+ + Acetyl-CoA + Benzoyl-CoA in the cytosol. rxn03796 (EC 2.3.1.9, 2.3.1.16), encoded by NZ_CP042582_1_4502391_4503671 or NZ_CP042582_1_4973085_4971922.
- Acetyl-CoA + Acyl-CoA <-> CoA + 3-Oxoacyl-CoA in the cytosol. Acyl-CoA:acetyl-CoA C-acyltransferase (EC 2.3.1.9, 2.3.1.16), encoded by NZ_CP042582_1_4502391_4503671 or NZ_CP042582_1_4973085_4971922.
- NAD + (S)-3-Hydroxyacyl-CoA <-> H+ + NADH + 3-Oxoacyl-CoA in the cytosol. (3S)-3-Hydroxyacyl-CoA:NAD+ oxidoreductase (EC 1.1.1.35), encoded by NZ_CP042582_1_2038860_2039690 or NZ_CP042582_1_4930486_4931340.
- Acetyl-CoA + Lauroyl-CoA <-> CoA + 3-Oxotetradecanoyl-CoA in the cytosol. Lauroyl-CoA:acetyl-CoA C-acyltransferase (EC 2.3.1.9, 2.3.1.16), encoded by NZ_CP042582_1_4502391_4503671 or NZ_CP042582_1_4973085_4971922.
- H+ + NADH + 3-Oxotetradecanoyl-CoA -> NAD + (S)-3-Hydroxytetradecanoyl-CoA in the cytosol. (S)-3-Hydroxytetradecanoyl-CoA:NAD+ oxidoreductase (EC 1.1.1.35), encoded by NZ_CP042582_1_2038860_2039690 or NZ_CP042582_1_4930486_4931340.
- (S)-3-Hydroxytetradecanoyl-CoA <-> H2O + (2E)-Tetradecenoyl-CoA in the cytosol. (S)-3-Hydroxytetradecanoyl-CoA hydro-lyase (EC 4.2.1.17), encoded by NZ_CP042582_1_5863069_5863842.
- Acetyl-CoA + OPC6-CoA <-> CoA + 3-Oxo-OPC8-CoA in the cytosol. rxn07681 (EC 2.3.1.9, 2.3.1.16), encoded by NZ_CP042582_1_4502391_4503671 or NZ_CP042582_1_4973085_4971922.
- NAD + 3-Hydroxy-OPC8-CoA <-> H+ + NADH + 3-Oxo-OPC8-CoA in the cytosol. rxn07680 (EC 1.1.1.35), encoded by NZ_CP042582_1_2038860_2039690 or NZ_CP042582_1_4930486_4931340.
- Acetyl-CoA + OPC4-CoA <-> CoA + 3-Oxo-OPC6-CoA in the cytosol. rxn07685 (EC 2.3.1.9, 2.3.1.16), encoded by NZ_CP042582_1_4502391_4503671 or NZ_CP042582_1_4973085_4971922.
- NAD + 3-Hydroxy-OPC6-CoA <-> H+ + NADH + 3-Oxo-OPC6-CoA in the cytosol. rxn07684 (EC 1.1.1.35), encoded by NZ_CP042582_1_2038860_2039690 or NZ_CP042582_1_4930486_4931340.
- Acetyl-CoA + (+)-7-Isojasmonic acid CoA <-> CoA + 3-Oxo-OPC4-CoA in the cytosol. rxn07689 (EC 2.3.1.9, 2.3.1.16), encoded by NZ_CP042582_1_4502391_4503671 or NZ_CP042582_1_4973085_4971922.
- NAD + 3-Hydroxy-OPC4-CoA <-> H+ + NADH + 3-Oxo-OPC4-CoA in the cytosol. rxn07688 (EC 1.1.1.35), encoded by NZ_CP042582_1_2038860_2039690 or NZ_CP042582_1_4930486_4931340.
- Acetyl-CoA + (4Z,7Z,10Z,13Z,16Z,19Z)-Docosahexaenoyl-CoA <-> CoA + (6Z,9Z,12Z,15Z,18Z,21Z)-3-Oxotetracosahexa-6,9,12,15,18,21-enoyl-CoA in the cytosol. rxn07727 (EC 2.3.1.9, 2.3.1.16), encoded by NZ_CP042582_1_4502391_4503671 or NZ_CP042582_1_4973085_4971922.
- Acetyl-CoA + (4Z,7Z,10Z,13Z,16Z)-Docosapentaenoyl-CoA <-> CoA + (6Z,9Z,12Z,15Z,18Z)-3-Oxotetracosapenta-6,9,12,15,18-enoyl-CoA in the cytosol. rxn07743 (EC 2.3.1.9, 2.3.1.16), encoded by NZ_CP042582_1_4502391_4503671 or NZ_CP042582_1_4973085_4971922.
- CoA + 7-Methyl-3-oxo-6-octenoyl-CoA <-> Acetyl-CoA + 5-Methylhex-4-enoyl-CoA in the cytosol. 7-methyl-3-oxo-6-octenoyl-CoA:acetyl-CoA C-acyltransferase (EC 2.3.1.9, 2.3.1.16), encoded by NZ_CP042582_1_4502391_4503671 or NZ_CP042582_1_4973085_4971922.
- CoA + 5-Methyl-3-oxo-4-hexenoyl-CoA <-> H+ + Acetyl-CoA + Dimethylacryloyl-CoA in the cytosol. 3-methylcrotonyl-CoA:acetyl-CoA C-acyltransferase (EC 2.3.1.9, 2.3.1.16), encoded by NZ_CP042582_1_4502391_4503671 or NZ_CP042582_1_4973085_4971922.
- 3-Hydroxyisovaleryl-CoA <-> H2O + H+ + Dimethylacryloyl-CoA in the cytosol. 3-Hydroxyisopentyl-CoA hydro-lyase (EC 4.2.1.17), encoded by NZ_CP042582_1_5863069_5863842.
- NAD + (S)-3-Hydroxybutyryl-CoA <-> H+ + NADH + Acetoacetyl-CoA in the cytosol. (S)-3-Hydroxybutanoyl-CoA:NAD+ oxidoreductase (EC 1.1.1.35), encoded by NZ_CP042582_1_2038860_2039690 or NZ_CP042582_1_4930486_4931340.
- 3-Hydroxypropanoyl-CoA <-> H2O + Acrylyl-CoA in the cytosol. 3-Hydroxypropionyl-CoA hydro-lyase (EC 4.2.1.17), encoded by NZ_CP042582_1_5863069_5863842.
- (S)-3-Hydroxybutyryl-CoA <-> (R)-3-Hydroxybutanoyl-CoA in the cytosol. (S)-3-Hydroxybutanoyl-CoA 3-epimerase (EC 5.1.2.3), no gene assigned.
- (3Z)-Dodecenoyl-CoA <-> H+ + (2E)-Dodecenoyl-CoA in the cytosol. 3-cis-Dodecenoyl-CoA delta3-cis-delta2-trans-isomerase (EC 5.3.3.8), encoded by NZ_CP042582_1_5309825_5312161.
- (S)-3-Hydroxydodecanoyl-CoA <-> H2O + (2E)-Dodecenoyl-CoA in the cytosol. (S)-3-Hydroxydodecanoyl-CoA hydro-lyase (EC 4.2.1.17), encoded by NZ_CP042582_1_5863069_5863842.
- 2-methyl-3-hydroxy-butyryl-CoA <-> H2O + Tiglyl-CoA in the cytosol. (2S,3S)-3-Hydroxy-2-methylbutanoyl-CoA hydro-liase (EC 4.2.1.17), encoded by NZ_CP042582_1_5863069_5863842.
- H2O + H+ + Tiglyl-CoA <-> 3-Hydroxy-2-methyl-butyryl-CoA in the cytosol. Enoyl-CoA-hydratase-1 (EC 4.2.1.17), encoded by NZ_CP042582_1_5863069_5863842.
- H2O + Methacrylyl-CoA <-> (S)-3-Hydroxyisobutyryl-CoA in the cytosol. (S)-3-Hydroxyisobutyryl-CoA hydro-lyase (EC 4.2.1.17), encoded by NZ_CP042582_1_5863069_5863842.
- (S)-3-Hydroxyhexadecanoyl-CoA <-> H2O + (2E)-Hexadecenoyl-CoA in the cytosol. (S)-3-Hydroxyhexadecanoyl-CoA hydro-lyase (EC 4.2.1.17), encoded by NZ_CP042582_1_5863069_5863842.
- (S)-Hydroxydecanoyl-CoA <-> H2O + (2E)-Decenoyl-CoA in the cytosol. (S)-Hydroxydecanoyl-CoA hydro-lyase (EC 4.2.1.17), encoded by NZ_CP042582_1_5863069_5863842.
- (S)-Hydroxyoctanoyl-CoA <-> H2O + (2E)-Octenoyl-CoA in the cytosol. (S)-Hydroxyoctanoyl-CoA hydro-lyase (EC 4.2.1.17), encoded by NZ_CP042582_1_5863069_5863842.
- (S)-Hydroxyhexanoyl-CoA <-> H2O + (2E)-Hexenoyl-CoA in the cytosol. (S)-Hydroxyhexanoyl-CoA hydro-lyase (EC 4.2.1.17), encoded by NZ_CP042582_1_5863069_5863842.
- cis,cis-3,6-Dodecadienoyl-CoA <-> trans,cis-Lauro-2,6-dienoyl-CoA in the cytosol. cis,cis-3,6-Dodecadienoyl-CoA delta3-cis-delta2-trans-isomerase (EC 5.3.3.8), encoded by NZ_CP042582_1_5309825_5312161.
- NAD + 3alpha,7alpha,24-Trihydroxy-5beta-cholestanoyl-CoA <-> H+ + NADH + 3alpha,7alpha-Dihydroxy-5beta-24-oxocholestanoyl-CoA in the cytosol. 3alpha,7alpha,24-trihydroxy-5beta-cholestanoyl-CoA:NAD+ oxidoreductase (EC 1.1.1.35), encoded by NZ_CP042582_1_2038860_2039690 or NZ_CP042582_1_4930486_4931340.
- CoA + 3alpha,7alpha-Dihydroxy-5beta-24-oxocholestanoyl-CoA -> Propionyl-CoA + Chenodeoxyglycocholoyl-CoA in the cytosol. acetyl-CoA C-acyltransferase, putative / 3-ketoacyl-CoA thiolase, putative (EC 2.3.1.9, 2.3.1.16), encoded by NZ_CP042582_1_4502391_4503671 or NZ_CP042582_1_4973085_4971922.
- NAD + 3alpha,7alpha,12alpha,24-Tetrahydroxy-5beta-cholestanoyl-CoA <-> H+ + NADH + 3alpha,7alpha,12alpha-Trihydroxy-5beta-24-oxocholestanoyl-CoA in the cytosol. 3alpha,7alpha,12alpha,24-tetrahydroxy-5beta-cholestanoyl-CoA:NAD+ oxidoreductase (EC 1.1.1.35), encoded by NZ_CP042582_1_2038860_2039690 or NZ_CP042582_1_4930486_4931340.
- NAD + (24R,25R)-3alpha,7alpha,12alpha,24-Tetrahydroxy-5beta-cholestan-26- oyl-CoA <-> H+ + NADH + 3alpha,7alpha,12alpha-Trihydroxy-5beta-24-oxocholestanoyl-CoA in the cytosol. 3alpha,7alpha,12alpha,24-tetrahydroxy-5beta-cholestanoyl-CoA:NAD+ oxidoreductase (EC 1.1.1.35), encoded by NZ_CP042582_1_2038860_2039690 or NZ_CP042582_1_4930486_4931340.
- NAD + (Hydroxymethylphenyl)succinyl-CoA <-> H+ + NADH + Benzoylsuccinyl-CoA in the cytosol. (3S)-3-Hydroxyacyl-CoA:NAD+ oxidoreductase (EC 1.1.1.35), encoded by NZ_CP042582_1_2038860_2039690 or NZ_CP042582_1_4930486_4931340.
- H2O + cis-2-Methyl-5-isopropylhexa-2,5-dienoyl-CoA <-> 3-Hydroxy-2,6-dimethyl-5-methylene-heptanoyl-CoA in the cytosol. cis-2-Methyl-5-isopropylhexa-2,5-dienoyl-CoA hydro-lyase (EC 4.2.1.17), encoded by NZ_CP042582_1_5863069_5863842.
- H2O + trans-2-Methyl-5-isopropylhexa-2,5-dienoyl-CoA <-> 3-Hydroxy-2,6-dimethyl-5-methylene-heptanoyl-CoA in the cytosol. trans-2-Methyl-5-isopropylhexa-2,5-dienoyl-CoA hydro-lyase (EC 4.2.1.17), encoded by NZ_CP042582_1_5863069_5863842.
- H+ + NADH + 3-Oxoadipyl-CoA -> NAD + (3S)-3-Hydroxyadipyl-CoA in the cytosol. (S)-3-hydroxyacyl-CoA:NAD+ oxidoreductase (EC 1.1.1.35), encoded by NZ_CP042582_1_2038860_2039690 or NZ_CP042582_1_4930486_4931340.
- H2O + 5-Carboxy-2-pentenoyl-CoA <-> H+ + (3S)-3-Hydroxyadipyl-CoA in the cytosol. (3S)-3-hydroxyacyl-CoA hydro-lyase (EC 4.2.1.17), encoded by NZ_CP042582_1_5863069_5863842.
- (S)-3-Hydroxyacyl-CoA <-> H2O + trans-2-Enoyl-CoA in the cytosol. (3S)-3-Hydroxyacyl-CoA hydro-lyase (EC 4.2.1.17), encoded by NZ_CP042582_1_5863069_5863842.
- (R)-3-Hydroxyacyl-CoA <-> H2O + cis-2,3-Dehydroacyl-CoA in the cytosol. (3R)-3-Hydroxyacyl-CoA hydro-lyase (EC 4.2.1.17), encoded by NZ_CP042582_1_5863069_5863842.
- (S)-3-Hydroxycapryloyl-CoA <-> (R)-3-Hydroxycapryloyl-CoA in the cytosol. (S)-3-Hydroxycapryloyl-CoA 3-epimerase (EC 5.1.2.3), no gene assigned.
- 3-Hydroxy-OPC8-CoA <-> H2O + trans-2-Enoyl-OPC8-CoA in the cytosol. rxn07679 (EC 4.2.1.17), encoded by NZ_CP042582_1_5863069_5863842.
- 3-Hydroxy-OPC6-CoA <-> H2O + trans-2-Enoyl-OPC6-CoA in the cytosol. rxn07683 (EC 4.2.1.17), encoded by NZ_CP042582_1_5863069_5863842.
- 3-Hydroxy-OPC4-CoA <-> H2O + trans-2-Enoyl-OPC4-CoA in the cytosol. rxn07687 (EC 4.2.1.17), encoded by NZ_CP042582_1_5863069_5863842.
- H2O + (2E)-5-Methylhexa-2,4-dienoyl-CoA <-> 3-Hydroxy-5-methylhex-4-enoyl-CoA in the cytosol. 3-hydroxy-5-methylhex-4-enoyl-CoA hydro-lyase (EC 4.2.1.17), encoded by NZ_CP042582_1_5863069_5863842.
- NAD + 3-Hydroxy-5-methylhex-4-enoyl-CoA <-> H+ + NADH + 5-Methyl-3-oxo-4-hexenoyl-CoA in the cytosol. 3-hydroxy-5-methylhex-4-enoyl-CoA:NAD+ oxidoreductase (EC 1.1.1.35), encoded by NZ_CP042582_1_2038860_2039690 or NZ_CP042582_1_4930486_4931340.
- (S)-3-Hydroxyoctadecanoyl-CoA <-> H2O + (2E)-Octadecenoyl-CoA in the cytosol. 3-hydroxyacyl-CoA dehydratase (3-hydroxyoctadecanoyl-CoA) (EC 4.2.1.17), encoded by NZ_CP042582_1_5863069_5863842.
- NAD + (S)-3-Hydroxyoctadecanoyl-CoA -> H+ + NADH + 3-Oxostearoyl-CoA in the cytosol. 3-hydroxyacyl-CoA dehydrogenase (3-oxooctadecanoyl-CoA) (EC 1.1.1.35), encoded by NZ_CP042582_1_2038860_2039690 or NZ_CP042582_1_4930486_4931340.
- CoA + 3-Oxostearoyl-CoA -> H+ + Acetyl-CoA + Palmitoyl-CoA in the cytosol. 3-ketoacyl-CoA thiolase (EC 2.3.1.9, 2.3.1.16), encoded by NZ_CP042582_1_4502391_4503671 or NZ_CP042582_1_4973085_4971922.
- Hexadecenoyl-CoA -> H+ + (2E)-Hexadecenoyl-CoA in the cytosol. hexadecenoyl-coa cis-trans isomerization (EC 5.3.3.8), encoded by NZ_CP042582_1_5309825_5312161.
- Octadecenoyl-CoA -> (2E)-Octadecenoyl-CoA in the cytosol. Octadecenoyl-coa cis-trans isomerization (EC 5.3.3.8), encoded by NZ_CP042582_1_5309825_5312161.
- Tetradecenoyl-CoA -> H+ + (2E)-Tetradecenoyl-CoA in the cytosol. tetradecenoyl-coa cis-trans isomerization (EC 5.3.3.8), encoded by NZ_CP042582_1_5309825_5312161.
- H2O + H+ + Methacrylyl-CoA <-> 3-Hydroxyisobutyryl-CoA in the cytosol. Enoyl-CoA hydratase (EC 4.2.1.17), encoded by NZ_CP042582_1_5863069_5863842.
- NAD + (2R)-3-hydroxy-2-methylpropanoate <-> H+ + NADH + (2S)-2-methyl-3-oxopropanoate in the cytosol. 3-Hydroxy-2-methylpropanoate:NAD+ oxidoreductase (EC 1.1.1.35), encoded by NZ_CP042582_1_2038860_2039690 or NZ_CP042582_1_3379405_3378527 or NZ_CP042582_1_4930486_4931340.

Genes: NZ_CP042582_1_4502391_4503671, NZ_CP042582_1_4973085_4971922, NZ_CP042582_1_2038860_2039690, NZ_CP042582_1_4930486_4931340, NZ_CP042582_1_5863069_5863842, NZ_CP042582_1_5309825_5312161, NZ_CP042582_1_3379405_3378527

Subsystem: fatty acid beta-oxidation I